L-methionine biosynthesis via salvage pathway in Brucella cytisi

Class: Amino-acid biosynthesis. Proteins placed by automatic annotation (unreviewed entries).

Sub-pathway: L-methionine from S-methyl-5-thio-alpha-D-ribose 1-phosphate
Step 1 of 6: S-methyl-5-thioribose-1-phosphate isomerase (EC 5.3.1.23). Genes: mtnA (BLA27_20160, A0A1J6HH73)
  5-(methylsulfanyl)-alpha-D-ribose 1-phosphate = 5-(methylsulfanyl)-D-ribulose 1-phosphate [RHEA:19989]
  5-deoxy-alpha-D-ribose 1-phosphate = 5-deoxy-D-ribulose 1-phosphate [RHEA:61296]
